# Protein biosynthesis > organelle machinery > plastidial ribosome biogenesis > large ribosomal subunit proteome > component uL13c

Organism: Lotus japonicus
Source: MapMan bin assignment (MapMan store resource 543)

Genes assigned to this bin (1):
- lotjagi3g1v0040000

Identifier: 17.6.2.2.11
Parent bin: Protein biosynthesis > organelle machinery > plastidial ribosome biogenesis > large ribosomal subunit proteome
